Basal transcription factors - Bipolaris zeicola
KEGG pathway bze03022
Organism: Bipolaris zeicola (Eukaryotes > Fungi > Ascomycetes > Dothideomycetes)
Projected from a reference pathway through KEGG orthologs, so not all of it need apply to this organism.
Class: Genetic Information Processing > Transcription

[Genes]
COCCADRAFT_6590: hypothetical protein [K03122]
COCCADRAFT_40445: hypothetical protein [K03123]
COCCADRAFT_102200: hypothetical protein [K03124]
COCCADRAFT_85362: hypothetical protein [K03120]
COCCADRAFT_3438: hypothetical protein [K23358; EC 2.3.1.48]
COCCADRAFT_7645: hypothetical protein [K03128]
COCCADRAFT_85610: hypothetical protein [K03132]
COCCADRAFT_37296: hypothetical protein [K14649]
COCCADRAFT_33356: hypothetical protein [K14650]
COCCADRAFT_96147: hypothetical protein [K03134]
COCCADRAFT_31748: hypothetical protein [K03130]
COCCADRAFT_1746: hypothetical protein [K03126]
COCCADRAFT_86847: hypothetical protein [K03131]
COCCADRAFT_108212: hypothetical protein [K03133]
COCCADRAFT_5192: hypothetical protein [K03140]
COCCADRAFT_98972: hypothetical protein [K03135]
COCCADRAFT_38084: hypothetical protein [K03127]
COCCADRAFT_40660: hypothetical protein [K14651]
COCCADRAFT_90030: hypothetical protein [K03136]
COCCADRAFT_25628: hypothetical protein [K03137]
COCCADRAFT_108365: hypothetical protein [K03138]
COCCADRAFT_39481: hypothetical protein [K03139; EC 5.6.2.-]
COCCADRAFT_38206: hypothetical protein [K03141]
COCCADRAFT_37452: hypothetical protein [K03142]
COCCADRAFT_33192: hypothetical protein [K03143]
COCCADRAFT_10299: hypothetical protein [K03144]
COCCADRAFT_27055: hypothetical protein [K10843; EC 5.6.2.4]
COCCADRAFT_88395: hypothetical protein [K10844; EC 5.6.2.3]
COCCADRAFT_40756: hypothetical protein [K10845]
COCCADRAFT_28875: hypothetical protein [K02202; EC 2.7.11.22, 2.7.11.23]
COCCADRAFT_39417: hypothetical protein [K10842]
COCCADRAFT_25862: hypothetical protein [K06634]
